Organism: Fusarium poae. Proteins placed by automatic annotation (unreviewed entries).

Sub-pathway: malonyl-CoA from acetyl-CoA
Step 1 of 1: biotin carboxylase (EC 6.3.4.14); acetyl-CoA carboxylase (EC 6.4.1.2). Genes: FPOA_09526 (A0A1B8ABF3)
  N(6)-biotinyl-L-lysyl-[protein] + hydrogencarbonate + ATP = N(6)-carboxybiotinyl-L-lysyl-[protein] + ADP + phosphate + H(+) [RHEA:13501]
  hydrogencarbonate + acetyl-CoA + ATP = malonyl-CoA + ADP + phosphate + H(+) [RHEA:11308]

Pathway: malonyl-CoA biosynthesis (lipid metabolism) in Fusarium poae.
